Organism: Glycine max
Source: SoyCyc table of 20230103 (computationally predicted pathway/genome database)

Reactions in order:
1. L-glutamate + ATP => γ-L-glutamyl 5-phosphate + ADP (EC 2.7.2.11)
   enzyme: glutamate 5-kinase, encoded by Glyma.02G251100, Glyma.07G137300, Glyma.14G065600, Glyma.14G110800, Glyma.03G069400, Glyma.18G034300, Glyma.18G188000
2. γ-L-glutamyl 5-phosphate + NADPH + H+ => L-glutamate 5-semialdehyde + phosphate + NADP+ (EC 1.2.1.41)
   enzyme: glutamate-5-semialdehyde dehydrogenase, encoded by Glyma.02G251100, Glyma.07G137300, Glyma.14G065600, Glyma.14G110800, Glyma.03G069400, Glyma.18G034300, Glyma.18G188000
3. L-glutamate 5-semialdehyde <=> H+ + H2O + (S)-1-pyrroline-5-carboxylate (spontaneous)
4. (S)-1-pyrroline-5-carboxylate + NAD(P)H + 2 H+ => L-proline + NAD(P)+ (EC 1.5.1.2)
   enzyme: pyrroline-5-carboxylate reductase, encoded by Glyma.03G129100, Glyma.19G131500

Genes (9): Glyma.02G251100, Glyma.07G137300, Glyma.14G065600, Glyma.14G110800, Glyma.03G069400, Glyma.18G034300, Glyma.18G188000, Glyma.03G129100, Glyma.19G131500

This is the pathway L-proline biosynthesis I

Identifier: PROSYN-PWY
Pathway class: L-proline Biosynthesis
Linked pathways: L-glutamate -> L-glutamate Biosynthesis
Evidence in the reference record: experimental
